# Multi-process regulation > phosphatidylinositol and inositol phosphate system > degradation > phosphoinositide 3-phosphatase (PTEN)

Organism: Asparagus officinalis
Source: MapMan bin assignment (PLAZA 5.0)

Genes assigned to this bin (3):
- evm.TU.AsparagusV1_07.857.V1.1
- evm.TU.AsparagusV1_08.1399.V1.1
- evm.TU.AsparagusV1_08.3254.V1.1

Identifier: 27.5.2.5
Parent bin: Multi-process regulation > phosphatidylinositol and inositol phosphate system > degradation
